Organism: Sphingobium fontiphilum. Proteins placed by automatic annotation (unreviewed entries).

Sub-pathway: protein N(6)-(lipoyl)lysine from octanoyl-[acyl-carrier-protein]
Step 1 of 2: lipoyl(octanoyl) transferase (EC 2.3.1.181). Genes: lipB (GGR44_002124, A0A7W6DFR9)
  octanoyl-[ACP] + L-lysyl-[protein] = N(6)-octanoyl-L-lysyl-[protein] + holo-[ACP] + H(+) [RHEA:17665]
Step 2 of 2: lipoyl synthase (EC 2.8.1.8). Genes: lipA (GGR44_000287, A0A7W6GLY7)
  [[Fe-S] cluster scaffold protein carrying a second [4Fe-4S](2+) cluster] + N(6)-octanoyl-L-lysyl-[protein] + 2 oxidized [2Fe-2S]-[ferredoxin] + 2 S-adenosyl-L-methionine + 4 H(+) = [[Fe-S] cluster scaffold protein] + N(6)-[(R)-dihydrolipoyl]-L-lysyl-[protein] + 4 Fe(3+) + 2 hydrogen sulfide + 2 5'-deoxyadenosine + 2 L-methionine + 2 reduced [2Fe-2S]-[ferredoxin] [RHEA:16585]

Pathway: protein lipoylation via endogenous pathway (protein modification) in Sphingobium fontiphilum.
